# ABC transporters - Gimesia algae
KEGG pathway gax02010
Organism: Gimesia algae (Prokaryotes > Bacteria > Planctomycetota > Gimesia)
The steps and any description are KEGG's general ones. This genome's genes are matched to them by orthology.
Only part of this genome's gene assignments is listed here.
Class: Environmental Information Processing > Membrane transport

Interactions and regulation (reference wiring, genes placed by orthology)
* Key: -> activation, -| inhibition, => induced expression, =| repressed expression, --- binding, -+- dissociation, ..> indirect effect, -/- lost interaction, ... state change.
* Orthophosphate is linked to the complex of pstA + pstC + pstS (relation type not given)
* Lipopolysaccharide is linked to tagH (relation type not given)
* Sodium cation is linked to ybhF_5/ybhF_7 (relation type not given)
* Lipopolysaccharide is linked to lptB (relation type not given)
* Phospholipid is linked to mlaE (relation type not given)
* Zinc cation/Manganese/Fe2+ is linked to the complex of mntB_2 + mntB_1 + troA (relation type not given)
* AI-2/D-Ribose/D-Xylose is linked to the complex of rbsC_1/rbsC_2/rbsC_3 + alsB/rbsB_1 (relation type not given)

Genes
* pstC (Pan161_29630): phosphate transport system permease protein [K02037]
* pstA (Pan161_29620): phosphate transport system permease protein [K02038]
* pstS (Pan161_29640): phosphate transport system substrate-binding protein [K02040]
* mlaE (Pan161_20750): phospholipid/cholesterol/gamma-HCH transport system permease protein [K02066]
* lptB (Pan161_57510): lipopolysaccharide export system ATP-binding protein [K06861; EC 7.5.2.5]
* tagH (Pan161_46910): homopolymeric O-antigen transport system ATP-binding protein [K09691; EC 7.5.2.14]
* ybhF_5 (Pan161_30030): sodium transport system ATP-binding protein [K09697; EC 7.2.2.4]
* ybhF_7 (Pan161_40840): sodium transport system ATP-binding protein [K09697; EC 7.2.2.4]
* alsB (Pan161_12880): ribose transport system substrate-binding protein [K10439]
* rbsB_1 (Pan161_39490): ribose transport system substrate-binding protein [K10439]
* rbsC_1 (Pan161_12860): ribose transport system permease protein [K10440]
* rbsC_2 (Pan161_39510): ribose transport system permease protein [K10440]
* rbsC_3 (Pan161_58990): ribose transport system permease protein [K10440]
* troA (Pan161_30080): manganese/zinc/iron transport system substrate-binding protein [K11707]
* mntB_1 (Pan161_30100): manganese/zinc/iron transport system permease protein [K11708]
* mntB_2 (Pan161_30110): Manganese transport system membrane protein MntB [K11709]
